Lipopolysaccharide biosynthesis - Rhizobium grahamii
KEGG pathway rgr00540
Organism: Rhizobium grahamii (Prokaryotes > Bacteria > Alphaproteobacteria > Rhizobium)
Genes are placed on KEGG's reference pathway by orthology. The organism may not use every step.
Class: Metabolism > Glycan biosynthesis and metabolism

Lipopolysaccharide (LPS) is the major component of the outer membrane of Gram-negative bacteria consisting of three domains: a hydrophobic anchor called lipid A, a non-repeating core oligosaccharide (OS) and a repetitive glycan polymer called O-antigen or O-polysaccharide (O-PS). The enzymes for the biosynthesis of lipid A are well conserved among Gram-negative bacterial species. The core OS connecting lipid A with O-antigen is divided into inner and outer parts. Five core types, K-12 and R1-R4, are identified in Escherichia coli, with the common inner part composed of Kdo (ketodeoxyoctulosonic acid) and Hep (heptose) residues and the outer part made of various sugar residues. O-antigen is the most variable part used for serotyping of pathogenic Escherichia coli, where about 170 types are known. All three domains are involved in toxicity, pathogenicity, antimicrobial resistance and other activities.

## KDO2-lipid A biosynthesis, Raetz pathway, LpxL-LpxM type (module M00060, partly present)
Step 1: UDP-N-acetyl-alpha-D-glucosamine => UDP-3-O-(3-hydroxytetradecanoyl)-N-acetylglucosamine. (3R)-3-Hydroxytetradecanoyl-[acyl-carrier protein] + UDP-N-acetyl-alpha-D-glucosamine <=> Acyl-carrier protein + UDP-3-O-(3-hydroxytetradecanoyl)-N-acetylglucosamine (R04567, EC 2.3.1.129). Catalysed by UDP-N-acetylglucosamine acyltransferase: lpxA (FZ934_06025).
Step 2: UDP-3-O-(3-hydroxytetradecanoyl)-N-acetylglucosamine => UDP-3-O-(3-hydroxytetradecanoyl)-D-glucosamine. UDP-3-O-(3-hydroxytetradecanoyl)-N-acetylglucosamine + H2O <=> UDP-3-O-(3-hydroxytetradecanoyl)-D-glucosamine + Acetate (R04587, EC 3.5.1.108). Catalysed by UDP-3-O-[3-hydroxymyristoyl] N-acetylglucosamine deacetylase: FZ934_09215.
Step 3: UDP-3-O-(3-hydroxytetradecanoyl)-D-glucosamine => UDP-2,3-bis(3-hydroxytetradecanoyl)glucosamine. UDP-3-O-(3-hydroxytetradecanoyl)-D-glucosamine + (3R)-3-Hydroxytetradecanoyl-[acyl-carrier protein] <=> UDP-2,3-bis(3-hydroxytetradecanoyl)glucosamine + Acyl-carrier protein (R04550, EC 2.3.1.191). Catalysed by UDP-3-O-[3-hydroxymyristoyl] glucosamine N-acyltransferase: lpxD (FZ934_06015).
Step 4: UDP-2,3-bis(3-hydroxytetradecanoyl)glucosamine => Lipid X. UDP-2,3-bis(3-hydroxytetradecanoyl)glucosamine + H2O <=> UMP + Lipid X (R04549, EC 3.6.1.54). Catalysed by UDP-2,3-diacylglucosamine hydrolase: FZ934_06030.
Step 5: UDP-2,3-bis(3-hydroxytetradecanoyl)glucosamine + Lipid X => Lipid A disaccharide. UDP-2,3-bis(3-hydroxytetradecanoyl)glucosamine + Lipid X <=> UDP + Lipid A disaccharide (R04606, EC 2.4.1.182). Catalysed by lipid-A-disaccharide synthase: lpxB (FZ934_06035).
Step 6: Lipid A disaccharide => 2,3,2'3'-Tetrakis(3-hydroxytetradecanoyl)-D-glucosaminyl-1,6-beta-D-glucosamine 1,4'-bisphosphate. ATP + Lipid A disaccharide <=> ADP + 2,3,2'3'-Tetrakis(3-hydroxytetradecanoyl)-D-glucosaminyl-1,6-beta-D-glucosamine 1,4'-bisphosphate (R04657, EC 2.7.1.130). Catalysed by tetraacyldisaccharide 4'-kinase: FZ934_01320.
Step 7: 2,3,2'3'-Tetrakis(3-hydroxytetradecanoyl)-D-glucosaminyl-1,6-beta-D-glucosamine 1,4'-bisphosphate => 3-Deoxy-D-manno-octulosonyl-lipid IV(A). 2,3,2'3'-Tetrakis(3-hydroxytetradecanoyl)-D-glucosaminyl-1,6-beta-D-glucosamine 1,4'-bisphosphate + CMP-3-deoxy-D-manno-octulosonate <=> 3-Deoxy-D-manno-octulosonyl-lipid IV(A) + CMP (R04658, EC 2.4.99.12). Catalysed by 3-deoxy-D-manno-octulosonic-acid transferase: FZ934_01310.
Step 8: 3-Deoxy-D-manno-octulosonyl-lipid IV(A) => KDO2-lipid IVA. 3-Deoxy-D-manno-octulosonyl-lipid IV(A) + CMP-3-deoxy-D-manno-octulosonate <=> KDO2-lipid IVA + CMP (R05074, EC 2.4.99.13). Catalysed by 3-deoxy-D-manno-octulosonic-acid transferase: FZ934_01310.
Step 9: KDO2-lipid IVA => Lauroyl-KDO2-lipid IV(A). Reaction R05146. No gene is listed for this step.
Step 10: Lauroyl-KDO2-lipid IV(A) => KDO2-lipid A. Reaction R05075. No gene is listed for this step.

## Further reactions
* 1-Dephospho-KDO2-lipid A => 1-PEtN-KDO2-lipid A. Phosphatidylethanolamine + 1-Dephospho-KDO2-lipid A <=> Diacylglycerol + 1-PEtN-KDO2-lipid A (R12202, EC 2.7.8.43). Catalysed by lipid A ethanolaminephosphotransferase: FZ934_08735.
* Lipid IVB => Deacyl-lipid IVB. Lipid IVB + H2O <=> Deacyl-lipid IVB + (R)-3-Hydroxymyristic acid (R12198, EC 3.1.1.-). Catalysed by lipid A 3-O-deacylase: FZ934_07210.
* 2,3,2'3'-Tetrakis(3-hydroxytetradecanoyl)-D-glucosaminyl-1,6-beta-D-glucosamine 1,4'-bisphosphate => Deacyl-lipid IVA. 2,3,2'3'-Tetrakis(3-hydroxytetradecanoyl)-D-glucosaminyl-1,6-beta-D-glucosamine 1,4'-bisphosphate + H2O <=> Deacyl-lipid IVA + (R)-3-Hydroxymyristic acid (R12199, EC 3.1.1.-). Catalysed by lipid A 3-O-deacylase: FZ934_07210.
* KDO2-lipid A => KDO2-lipid A 1-(2-aminoethyl diphosphate). Phosphatidylethanolamine + KDO2-lipid A <=> Diacylglycerol + KDO2-lipid A 1-(2-aminoethyl diphosphate) (R11555, EC 2.7.8.43). Catalysed by lipid A ethanolaminephosphotransferase: FZ934_08735.
* KDO2-lipid A 1-(2-aminoethyl diphosphate) => KDO2-lipid A 1,4'-bis(2-aminoethyl diphosphate). Phosphatidylethanolamine + KDO2-lipid A 1-(2-aminoethyl diphosphate) <=> Diacylglycerol + KDO2-lipid A 1,4'-bis(2-aminoethyl diphosphate) (R11557, EC 2.7.8.43). Catalysed by lipid A ethanolaminephosphotransferase: FZ934_08735.
* 3-Deoxy-D-manno-octulosonyl-lipid IV(A) + CMP-3-deoxy-D-manno-octulosonate <=> Di[3-deoxy-D-manno-octulosonyl]-lipid IV(A) + CMP (R06285, EC 2.4.99.13). Catalysed by 3-deoxy-D-manno-octulosonic-acid transferase: FZ934_01310.

## Other genes on the map
* FZ934_08105: lipid
* FZ934_23585: phosphoethanolamine--lipid
